Chloroalkane and chloroalkene degradation - Caulobacter segnis
KEGG pathway cse00625
Organism: Caulobacter segnis (Prokaryotes > Bacteria > Alphaproteobacteria > Caulobacter)
Derived from the reference map by orthology, which does not show that the pathway is active here.
Class: Metabolism > Xenobiotics biodegradation and metabolism

Reactions:
1,2-Dichloroethane => 2-Chloroethanol. 1,2-Dichloroethane + H2O <=> 2-Chloroethanol + Hydrochloric acid (R05284, EC 3.8.1.5). Catalysed by haloalkane dehalogenase: Cseg_2706.
Chloroacetaldehyde => Chloroacetic acid. Chloroacetaldehyde + NAD+ + H2O <=> Chloroacetic acid + NADH + H+ (R05286, EC 1.2.1.3). Catalysed by aldehyde dehydrogenase (NAD+): Cseg_0581.
Chloroacetic acid => Glycolate. Chloroacetic acid + H2O <=> Glycolate + Hydrochloric acid (R05287, EC 3.8.1.2). Catalysed by 2-haloacid dehalogenase: Cseg_0602.
trans-1,3-Dichloropropene => trans-3-Chloro-2-propene-1-ol. trans-1,3-Dichloropropene + H2O <=> trans-3-Chloro-2-propene-1-ol + Hydrochloric acid (R05367, EC 3.8.1.5). Catalysed by haloalkane dehalogenase: Cseg_2706.
trans-3-Chloro-2-propene-1-ol => trans-3-Chloroallyl aldehyde. trans-3-Chloro-2-propene-1-ol + NAD+ <=> trans-3-Chloroallyl aldehyde + NADH + H+ (R05233, EC 1.1.1.1). Catalysed by S-(hydroxymethyl)glutathione dehydrogenase / alcohol dehydrogenase: Cseg_1190, Cseg_3013, Cseg_3521; alcohol dehydrogenase, propanol-preferring: Cseg_3464.
trans-3-Chloroallyl aldehyde => trans-3-Chloroacrylic acid. trans-3-Chloroallyl aldehyde + H2O <=> trans-3-Chloroacrylic acid + 2 H+ (R05237, EC 1.2.1.3). Catalysed by aldehyde dehydrogenase (NAD+): Cseg_0581.
cis-1,3-Dichloropropene => cis-3-Chloro-2-propene-1-ol. cis-1,3-Dichloropropene + H2O <=> cis-3-Chloro-2-propene-1-ol + Hydrochloric acid (R05368, EC 3.8.1.5). Catalysed by haloalkane dehalogenase: Cseg_2706.
cis-3-Chloro-2-propene-1-ol => cis-3-Chloroallyl aldehyde. cis-3-Chloro-2-propene-1-ol + NAD+ <=> cis-3-Chloroallyl aldehyde + NADH + H+ (R05234, EC 1.1.1.1). Catalysed by S-(hydroxymethyl)glutathione dehydrogenase / alcohol dehydrogenase: Cseg_1190, Cseg_3013, Cseg_3521; alcohol dehydrogenase, propanol-preferring: Cseg_3464.
cis-3-Chloroallyl aldehyde => cis-3-Chloroacrylic acid. cis-3-Chloroallyl aldehyde + H2O <=> cis-3-Chloroacrylic acid + 2 H+ (R05238, EC 1.2.1.3). Catalysed by aldehyde dehydrogenase (NAD+): Cseg_0581.
